A KEGG organism pathway
Organism: Balaenoptera musculus (blue whale) (Eukaryotes > Animals > Mammals > Artiodactyla)
The steps and any description are KEGG's general ones. This genome's genes are matched to them by orthology.

[Interactions and regulation (reference wiring, genes placed by orthology)]
- Key: -> activation, -| inhibition, => induced expression, =| repressed expression, --- binding, -+- dissociation, ..> indirect effect, -/- lost interaction, ... state change.
- SEC13/SEC31B/118887883 [SEC13] --- SEC23B group (SEC23B, SEC23A, SEC24C, SEC24A, SEC24D, SEC24B); SAR1A/SAR1B
- PREB -> SAR1A/SAR1B
- ERO1A/ERO1B -> P4HB group (P4HB, PDIA4, PDIA6, ERP29, TXNDC5)
- BCAP31 --- the complex of SSR1/SSR2/SSR4 + SEC61A2 group (SEC61A2, SEC61A1, SEC61B, 118881580 [SEC61G])
- SVIP -| UBXN4 group (UBXN4, UBXN1, UBXN2A, UBXN6, UBXN8, NSFL1C, 118897773 [UBXN1_4], 118897753 [UBXN2A]); NPLOC4
- SVIP --- VCP
- UBXN4 group --- VCP
- NPLOC4 --- VCP; UFD1
- EIF2AK3 phosphorylates EIF2S1/118897237 [EIF2S1]
- EIF2AK3 -> NFE2L2
- EIF2S1/118897237 [EIF2S1] -> ATF4
- ATF4 -> DDIT3; PPP1R15A
- PPP1R15A -| EIF2S1/118897237 [EIF2S1] (dephosphorylation)
- DDIT3 -| BCL2
- NFE2L2 -> DDIT3
- WFS1 -| ATF6/ATF6B
- ATF6/ATF6B -> DDIT3
- ERN1 -> TRAF2; XBP1
- TRAF2 -> MAP3K5
- MAP3K5 -> MAP2K7
- MAP2K7 -> MAPK8/MAPK9/MAPK10
- XBP1 -> DDIT3
- BCL2 -| BAX/BAK1
- BAX/BAK1 -> CAPN1/CAPN2
- CAPN1/CAPN2 -> 118899369 [CASP12]

[Genes]
- OST4 (118906209): dolichyl-diphosphooligosaccharide---protein glycosyltransferase subunit 4 [K00730]
- MOGS (118906009): mannosyl-oligosaccharide glucosidase [K01228; EC 3.2.1.106]
- MAN1A2 (118896350): mannosyl-oligosaccharide 1,2-alpha-mannosidase IB isoform X1 [K01230; EC 3.2.1.113]
- MAN1C1 (118898860): mannosyl-oligosaccharide 1,2-alpha-mannosidase IC [K01230; EC 3.2.1.113]
- MAN1A1 (118904874): mannosyl-oligosaccharide 1,2-alpha-mannosidase IA [K01230; EC 3.2.1.113]
- CAPN1 (118899197): calpain-1 catalytic subunit [K01367; EC 3.4.22.52]
- NGLY1 (118894368): peptide-N(4)-(N-acetyl-beta- glucosaminyl)asparagine amidase isoform X1 [K01456; EC 3.5.1.52]
- BAX (118884925): apoptosis regulator BAX isoform X1 [K02159]
- BCL2 (118880049): apoptosis regulator Bcl-2 isoform X1 [K02161]
- 118881395: S-phase kinase-associated protein 1-like [K03094]
- SKP1 (118892103): S-phase kinase-associated protein 1 [K03094]
- 118899610: S-phase kinase-associated protein 1-like [K03094]
- TRAF2 (118896967): TNF receptor-associated factor 2 isoform X1 [K03173; EC 2.3.2.27]
- EIF2S1 (118889787): translation initiation factor 2 subunit 1 [K03237]
- 118897237: translation initiation factor 2 subunit 1 [K03237]
- 118891251: LOW QUALITY PROTEIN: heat shock cognate 71 kDa protein-like [K03283]
- HSPA6 (118895642): LOW QUALITY PROTEIN: heat shock 70 kDa protein 6 [K03283]
- 118898091: LOW QUALITY PROTEIN: heat shock cognate 71 kDa protein-like [K03283]
- HSPA8 (118898917): heat shock cognate 71 kDa protein [K03283]
- 118903173: heat shock 70 kDa protein 1B-like [K03283]
- 118904170: heat shock 70 kDa protein 1B [K03283]
- 118904171: heat shock 70 kDa protein 1B-like [K03283]
- HSPA1L (118904433): heat shock 70 kDa protein 1-like [K03283]
- CUL1 (118900747): cullin-1 [K03347]
- 118900952: cullin-1-like [K03347]
- CAPN2 (118883081): calpain-2 catalytic subunit isoform X1 [K03853; EC 3.4.22.53]
- 118888805: E3 ubiquitin-protein ligase RBX1-like [K03868; EC 2.3.2.32]
- RBX1 (118902305): E3 ubiquitin-protein ligase RBX1 [K03868; EC 2.3.2.32]
- HSP90AA1 (118890290): heat shock protein HSP 90-alpha [K04079]
- HSP90AB1 (118903310): heat shock protein HSP 90-beta isoform X1 [K04079]
- ATF4 (118901599): cyclic AMP-dependent transcription factor ATF-4 [K04374]
- MAP3K5 (118905124): mitogen-activated protein kinase kinase kinase 5 isoform X1 [K04426; EC 2.7.11.25]
- MAP2K7 (118892192): dual specificity mitogen-activated protein kinase kinase 7 isoform X1 [K04431; EC 2.7.12.2]
- MAPK8 (118883114): mitogen-activated protein kinase 8 isoform X1 [K04440; EC 2.7.11.24]
- MAPK9 (118893249): LOW QUALITY PROTEIN: mitogen-activated protein kinase 9 [K04440; EC 2.7.11.24]
- MAPK10 (118896118): mitogen-activated protein kinase 10 isoform X1 [K04440; EC 2.7.11.24]
- DDIT3 (118901610): DNA damage-inducible transcript 3 [K04452]
- UBQLN2 (118889093): ubiquilin [K04523]
- UBQLN1 (118897559): ubiquilin [K04523]
- UBQLN3 (118899735): ubiquilin [K04523]
- UBQLN4 (118903503): ubiquilin [K04523]
- UBE2J2 (118904289): ubiquitin-conjugating enzyme E2 J2 isoform X1 [K04554; EC 2.3.2.23]
- UBE2G2 (118894479): ubiquitin-conjugating enzyme E2 G2 isoform X1 [K04555; EC 2.3.2.23]
- PRKN (118904941): E3 ubiquitin-protein ligase parkin isoform X1 [K04556; EC 2.3.2.31]
- SSR4 (118889180): translocon-associated protein subunit delta [K04571]
- 118899369: caspase 12 [K04741; EC 3.4.22.-]
- GANAB (118899057): neutral alpha-glucosidase AB isoform X1 [K05546; EC 3.2.1.207]
- NFE2L2 (118897842): nuclear factor erythroid 2-related factor 2 [K05638]
- 118879899: ubiquitin-conjugating enzyme E2 D3-like [K06689; EC 2.3.2.23]
- UBE2D1 (118882587): ubiquitin-conjugating enzyme E2 D1 isoform X1 [K06689; EC 2.3.2.23]
- 118883223: ubiquitin-conjugating enzyme E2 D3-like [K06689; EC 2.3.2.23]
- UBE2D2 (118892211): ubiquitin-conjugating enzyme E2 D2 isoform X1 [K06689; EC 2.3.2.23]
- UBE2D3 (118895998): ubiquitin-conjugating enzyme E2 D3 isoform X1 [K06689; EC 2.3.2.23]
- 118905479: ubiquitin-conjugating enzyme E2 D3-like [K06689; EC 2.3.2.23]
- STT3A (118899285): dolichyl-diphosphooligosaccharide--protein glycosyltransferase subunit STT3A isoform X1 [K07151; EC 2.4.99.18]
- STT3B (118903417): dolichyl-diphosphooligosaccharide--protein glycosyltransferase subunit STT3B [K07151; EC 2.4.99.18]
- 118881580: protein transport protein Sec61 subunit gamma [K07342]
- 118888654: transcription factor YY2 isoform X1 [K07765; EC 3.4.24.85]
- SAR1A (118882627): GTP-binding protein SAR1 [K07953; EC 3.6.5.-]
- SAR1B (118892125): GTP-binding protein SAR1 [K07953; EC 3.6.5.-]
- CANX (118891866): calnexin [K08054]
- PDIA3 (118889704): protein disulfide-isomerase A3 [K08056; EC 5.3.4.1]
- 118883801: LOW QUALITY PROTEIN: calreticulin-like [K08057]
- CALR (118892014): calreticulin [K08057]
- 118897193: LOW QUALITY PROTEIN: calreticulin-like [K08057]
- PRKCSH (118892074): protein kinase C substrate 80K-H [K08288]
- MBTPS1 (118885035): membrane-bound transcription factor site-1 protease isoform X1 [K08653; EC 3.4.21.112]
- ERN1 (118886772): serine/threonine-protein kinase/endoribonuclease IRE1 isoform X1 [K08852; EC 2.7.11.1, 3.1.26.-]
- EIF2AK3 (118906042): eukaryotic translation initiation factor 2-alpha kinase 3 isoform X1 [K08860; EC 2.7.11.1]
- XBP1 (118906778): X box-binding protein 1 [K09027]
- ATF6B (118904398): cyclic AMP-dependent transcription factor ATF-6 beta [K09049]
- ATF6 (118890905): cyclic AMP-dependent transcription factor ATF-6 alpha [K09054]
- SEC61B (118896924): protein transport protein SEC61 subunit beta [K09481]
- HSPH1 (118884035): heat shock protein 110kDa [K09485]
- HSPA4L (118895472): heat shock protein 110kDa [K09485]
- HYOU1 (118899014): hypoxia up-regulated 1 [K09486]
- HSP90B1 (118901769): heat shock protein 90kDa beta [K09487]
- HSPA5 (118897152): endoplasmic reticulum chaperone BiP [K09490; EC 5.6.1.10]
- 118896531: DnaJ homolog subfamily A member 1 [K09502]
- DNAJA1 (118896723): DnaJ homolog subfamily A member 1 [K09502]
- DNAJA2 (118885213): DnaJ homolog subfamily A member 2 [K09503]
- DNAJB1 (118893223): DnaJ homolog subfamily B member 1 [K09507]
- DNAJB2 (118897911): DnaJ homolog subfamily B member 2 [K09508]
- DNAJB11 (118894766): DnaJ homolog subfamily B member 11 [K09517]
- DNAJB12 (118882743): DnaJ homolog subfamily B member 12 [K09518]
- DNAJC1 (118890010): DnaJ homolog subfamily C member 1 [K09521]
- DNAJC3 (118884120): DnaJ homolog subfamily C member 3 [K09523]
- DNAJC5 (118880993): DnaJ homolog subfamily C member 5 [K09525]
- DNAJC5B (118883473): DnaJ homolog subfamily C member 5 [K09525]
- DNAJC5G (118906207): DnaJ homolog subfamily C member 5 [K09525]
- DNAJC10 (118898086): DnaJ homolog subfamily C member 10 [K09530; EC 1.8.4.-]
- SEC63 (118905060): translocation protein SEC63 [K09540]
- CRYAA (118894585): crystallin, alpha A [K09541]
- CRYAB (118899835): alpha-crystallin B chain [K09542]
- BAG1 (118896345): BCL2-associated athanogene 1 [K09555]
- 118903131: BCL2-associated athanogene 1 [K09555]
- BAG2 (118904245): BCL2-associated athanogene 2 [K09556]
- STUB1 (118881159): E3 ubiquitin-protein ligase CHIP [K09561; EC 2.3.2.27]
- HSPBP1 (118885632): hsp70-interacting protein [K09562]
- P4HB (118886533): protein disulfide-isomerase [K09580; EC 5.3.4.1]
- PDIA4 (118900636): protein disulfide-isomerase A4 [K09582; EC 5.3.4.1]
- PDIA6 (118905951): protein disulfide-isomerase A6 [K09584; EC 5.3.4.1]
- ERP29 (118880262): endoplasmic reticulum protein 29 [K09586]
- LMAN1 (118906803): lectin, mannose-binding 1 [K10080]
- LMAN1L (118889826): lectin, mannose-binding 1-like [K10081]
- LMAN2 (118892947): lectin, mannose-binding 2 [K10082]
- EDEM1 (118903258): ER degradation enhancer, mannosidase alpha-like 1 [K10084]
- EDEM2 (118881738): ER degradation enhancer, mannosidase alpha-like 2 [K10085]
- EDEM3 (118894774): ER degradation enhancer, mannosidase alpha-like 3 [K10086]
- OS9 (118901724): protein OS-9 [K10088]
- FBXO2 (118895792): F-box only protein 2 [K10099]
- FBXO6 (118895820): F-box only protein 6 [K10100]
- UBE2G1 (118887284): ubiquitin-conjugating enzyme E2 G1 isoform X1 [K10575; EC 2.3.2.23]
- UBE2J1 (118905084): ubiquitin-conjugating enzyme E2 J1 [K10578; EC 2.3.2.23]
- UBE4B (118897792): ubiquitin conjugation factor E4 B isoform X1 [K10597; EC 2.3.2.27]
- SYVN1 (118898870): E3 ubiquitin-protein ligase synoviolin [K10601; EC 2.3.2.27]
- AMFR (118885047): E3 ubiquitin-protein ligase AMFR [K10636; EC 2.3.2.36]
- MARCHF6 (118892168): E3 ubiquitin-protein ligase MARCHF6 [K10661; EC 2.3.2.27]
- RNF5 (118903408): E3 ubiquitin-protein ligase RNF5 isoform X1 [K10666; EC 2.3.2.27]
- RAD23A (118892874): UV excision repair protein RAD23 homolog A isoform X1 [K10839]
- RAD23B (118897040): UV excision repair protein RAD23 homolog B [K10839]
- ERO1A (118890517): ERO1-like protein alpha [K10950; EC 1.8.4.-]
- SEC61A2 (118891285): protein transport protein SEC61 subunit alpha [K10956]
- SEC61A1 (118903477): protein transport protein SEC61 subunit alpha [K10956]
- ERO1B (118882647): ERO1-like protein beta [K10976; EC 1.8.4.-]
- DERL1 (118883584): Derlin-1 [K11519]
- UGGT2 (118884361): UDP-glucose:glycoprotein glucosyltransferase 2 isoform X1 [K11718; EC 2.4.1.-]
- UGGT1 (118897776): UDP-glucose:glycoprotein glucosyltransferase 1 isoform X1 [K11718; EC 2.4.1.-]
- ATXN3 (118890145): ataxin-3 isoform X1 [K11863; EC 3.4.22.-]
- SEC62 (118894305): translocation protein SEC62 [K12275]
- RPN1 (118903388): dolichyl-diphosphooligosaccharide---protein glycosyltransferase subunit 1 (ribophorin I) [K12666]
- RPN2 (118881052): dolichyl-diphosphooligosaccharide---protein glycosyltransferase subunit 2 (ribophorin II) [K12667]
- DAD1 (118891139): dolichyl-diphosphooligosaccharide---protein glycosyltransferase subunit DAD1/OST2 [K12668]
- DDOST (118892409): dolichyl-diphosphooligosaccharide---protein glycosyltransferase subunit DDOST/WBP1 [K12670]
- SSR1 (118903275): translocon-associated protein subunit alpha [K13249]
- SSR2 (118885150): translocon-associated protein subunit beta [K13250]
- VCP (118897339): transitional endoplasmic reticulum ATPase [K13525]
- YOD1 (118882549): ubiquitin thioesterase OTU1 [K13719; EC 3.1.2.-]
- TXNDC5 (118903712): thioredoxin domain-containing protein 5 isoform X1 [K13984; EC 5.3.4.1]
- DERL3 (118879998): Derlin-2/3 [K13989]
- DERL2 (118886786): Derlin-2/3 [K13989]
- CKAP4 (118902427): cytoskeleton-associated protein 4 [K13999]
- RRBP1 (118880668): ribosome-binding protein 1 [K14000]
- SIL1 (118892138): nucleotide exchange factor SIL1 [K14001]
- PREB (118905918): prolactin regulatory element-binding protein [K14003]
- 118887883: protein transport protein SEC13 [K14004]
- SEC13 (118903771): protein transport protein SEC13 [K14004]
- SEC31B (118882651): protein transport protein SEC31 [K14005]
- SEC23B (118881265): protein transport protein SEC23 [K14006]
- SEC23A (118889985): protein transport protein SEC23 [K14006]
- SEC24C (118882588): protein transport protein SEC24 [K14007]
- SEC24A (118892051): protein transport protein SEC24 [K14007]
- SEC24D (118895378): protein transport protein SEC24 [K14007]
- SEC24B (118895513): protein transport protein SEC24 [K14007]
- ERLEC1 (118905630): endoplasmic reticulum lectin 1 [K14008]
- BCAP31 (118888457): B-cell receptor-associated protein 31 [K14009]
- TRAM1 (118883451): translocating chain-associated membrane protein 1 [K14010]
- TRAM1L1 (118895178): translocating chain-associated membrane protein 1 [K14010]
- UBXN6 (118893362): UBX domain-containing protein 6 [K14011]
- NSFL1C (118881246): UBX domain-containing protein 1 [K14012]
- SVIP (118900091): small VCP/p97-interacting protein [K14014]
- NPLOC4 (118886424): nuclear protein localization protein 4 [K14015]
- UFD1 (118906688): ubiquitin fusion degradation protein 1 [K14016]
- PLAA (118897543): phospholipase A-2-activating protein [K14018]
- PPP1R15A (118885904): protein phosphatase 1 regulatory subunit 15A [K14019]
- WFS1 (118895411): wolfamin [K14020]
- BAK1 (118904117): bcl-2 homologous antagonist/killer [K14021]
- SELENOS (118890903): selenoprotein S [K14025]
- SEL1L2 (118881613): SEL1 protein [K14026]
- SEL1L (118889711): SEL1 protein [K14026]
- HERPUD1 (118884700): homocysteine-responsive endoplasmic reticulum-resident ubiquitin-like domain member 1 protein [K14027]
- TUSC3 (118887970): dolichyl-diphosphooligosaccharide---protein glycosyltransferase subunit MAGT1/TUSC3 [K19478]
- MAGT1 (118888740): dolichyl-diphosphooligosaccharide---protein glycosyltransferase subunit MAGT1/TUSC3 [K19478]
- MAN1B1 (118896702): endoplasmic reticulum mannosyl-oligosaccharide 1,2-alpha-mannosidase isoform X1 [K23741; EC 3.2.1.209]
- 118897773: UBX domain-containing protein 1/4 [K24348]
- UBXN4 (118897846): UBX domain-containing protein 1/4 [K24348]
- UBXN1 (118899061): UBX domain-containing protein 1/4 [K24348]
- 118897753: UBX domain-containing protein 2A [K24349]
- UBXN2A (118905910): UBX domain-containing protein 2A [K24349]
- UBXN8 (118888073): UBX domain-containing protein 8 [K24351]
- OSTC (118896031): oligosaccharyltransferase complex subunit OSTC [K26501]
- TMEM258 (118899380): transmembrane protein 258 [K26502]
- 118900670: transmembrane protein 258 [K26502]
- KRTCAP2 (118901328): dolichyl-diphosphooligosaccharide--protein glycosyltransferase subunit KCP2 [K28202]

This pathway is Protein processing in endoplasmic reticulum - Balaenoptera musculus (blue whale).
KEGG pathway bmus04141
Class: Genetic Information Processing > Folding, sorting and degradation

The endoplasmic reticulum (ER) is a subcellular organelle where proteins are folded with the help of lumenal chaperones. Newly synthesized peptides enter the ER via the sec61 pore and are glycosylated. Correctly folded proteins are packaged into transport vesicles that shuttle them to the Golgi complex. Misfolded proteins are retained within the ER lumen in complex with molecular chaperones. Proteins that are terminally misfolded bind to BiP and are directed toward degradation through the proteasome in a process called ER-associated degradation (ERAD). Accumulation of misfolded proteins in the ER causes ER stress and activates a signaling pathway called the unfolded protein response (UPR). In certain severe situations, however, the protective mechanisms activated by the UPR are not sufficient to restore normal ER function and cells die by apoptosis.
